Ammecr1l
Organism: Mus musculus (translated from human by orthology)
Identifier: Q8JZZ6
Protein name: AMMECR1-like protein

Regulation collected from pathway and interaction resources:
1. Binding partners, no direction known: Ikbkg [InnateDB, Lit-BM-17; PMID 20098747]